One subsystem of EMBL GEMs Lutispora thermophila DSM 19022, a genome-scale metabolic model of Lutispora thermophila DSM 19022: 3 reactions and 4 genes.
The model file names no subsystems; reactions are grouped by the subsystem or pathway that their identifiers have in BiGG, VMH, KEGG or MetaCyc, so a group may be only a fragment of its pathway.

- H2O + Diphosphate => H+ + 2 Phosphate in the cytosol. Inorganic diphosphatase (EC 3.6.1.1), encoded by WP_073025488.1 or WP_073025930.1 or WP_073026400.1.
- H2O + Inorganic triphosphate => H+ + Phosphate + Diphosphate in the cytosol. Inorganic triphosphatase (EC 3.6.1.25), encoded by WP_073025930.1 or WP_073026400.1.
- ATP + Oxaloacetate => ADP + CO2 + Phosphoenolpyruvate in the cytosol. Phosphoenolpyruvate carboxykinase (EC 4.1.1.49), encoded by WP_073025010.1.

Subsystem: Anaplerotic Reactions